MapMan bin: External stimuli response > temperature > sensing and signalling > thermomorphogenesis regulation
Species: Glycine max
Database: MapMan bin assignment (MapMan store resource 533)
Identifier: 26.4.1.4
Parent bin: External stimuli response > temperature > sensing and signalling
Child terms with annotated genes: External stimuli response > temperature > sensing and signalling > thermomorphogenesis regulation > MAP4K-type protein kinase (TOT3) (2); External stimuli response > temperature > sensing and signalling > thermomorphogenesis regulation > MAP4K-type accessory protein kinase (TOI4/5) (4)

External stimuli response > temperature > sensing and signalling > thermomorphogenesis regulation > MAP4K-type protein kinase (TOT3) (2):
LOC100778837, LOC100784402

External stimuli response > temperature > sensing and signalling > thermomorphogenesis regulation > MAP4K-type accessory protein kinase (TOI4/5) (4):
LOC100783699 LOC100793223 LOC100809903 LOC100811264
